Sphingolipid metabolism in Mucor plumbeus

Class: Lipid metabolism. Proteins placed by automatic annotation (unreviewed entries).

Other members. Genes: INT46_006316 (A0A8H7ULB2)
